One subsystem of AGORA2 Corynebacterium glucuronolyticum ATCC 51866, a genome-scale metabolic model of Corynebacterium glucuronolyticum ATCC 51866, version 2.01: 3 reactions and 6 genes.

- CDP-3,6-dideoxy-D-glucose <-> CDP-3,6-dideoxy-D-mannose in the cytosol. CDP-3,6-dideoxy-D-glucose 2-epimerase, encoded by WP_034988524.1 or HMPREF0293_RS00385.
- dTTP + D-Glucose 1-phosphate + proton -> dTDP-glucose(2-) + Diphosphate in the cytosol. Glucose-1-Phosphate Thymidylyltransferase (EC 2.7.7.24), encoded by WP_005394771.1 or HMPREF0293_RS06780.
- dTDP-glucose(2-) -> dTDP-4-dehydro-6-deoxy-alpha-D-glucose(2-) + Water in the cytosol. DTDPglucose 4, 6-Dehydratase (EC 4.2.1.46), encoded by HMPREF0293_RS06755 or WP_005390635.1.

Subsystem: Nucleotide sugar metabolism